L-histidine biosynthesis in Gilliamella apis

Class: Amino-acid biosynthesis. Proteins placed by automatic annotation (unreviewed entries).

Sub-pathway: L-histidine from 5-phospho-alpha-D-ribose 1-diphosphate
Step 1 of 9: ATP phosphoribosyltransferase (EC 2.4.2.17). Genes: hisG (DKK78_05885, A0A2V4DUK8)
  1-(5-phospho-beta-D-ribosyl)-ATP + diphosphate = 5-phospho-alpha-D-ribose 1-diphosphate + ATP [RHEA:18473]
Step 3 of 9: phosphoribosyl-AMP cyclohydrolase (EC 3.5.4.19); phosphoribosyl-ATP diphosphatase (EC 3.6.1.31). Genes: hisI (DKK78_05850, A0A2V4E254)
  1-(5-phospho-beta-D-ribosyl)-5'-AMP + H2O = 1-(5-phospho-beta-D-ribosyl)-5-[(5-phospho-beta-D-ribosylamino)methylideneamino]imidazole-4-carboxamide [RHEA:20049]
  1-(5-phospho-beta-D-ribosyl)-ATP + H2O = 1-(5-phospho-beta-D-ribosyl)-5'-AMP + diphosphate + H(+) [RHEA:22828]
Step 4 of 9: 1-(5-phosphoribosyl)-5-[(5-phosphoribosylamino)methylideneamino]imidazole-4-carboxamide isomerase (EC 5.3.1.16). Genes: hisA (DKK78_05860, A0A2V4ECJ6)
  1-(5-phospho-beta-D-ribosyl)-5-[(5-phospho-beta-D-ribosylamino)methylideneamino]imidazole-4-carboxamide = 5-[(5-phospho-1-deoxy-D-ribulos-1-ylimino)methylamino]-1-(5-phospho-beta-D-ribosyl)imidazole-4-carboxamide [RHEA:15469]
Step 5 of 9: imidazole glycerol-phosphate synthase (EC 4.3.2.10). Genes: hisF (DKK78_05855, A0A2V4DTR9)
  5-[(5-phospho-1-deoxy-D-ribulos-1-ylimino)methylamino]-1-(5-phospho-beta-D-ribosyl)imidazole-4-carboxamide + L-glutamine = D-erythro-1-(imidazol-4-yl)glycerol 3-phosphate + 5-amino-1-(5-phospho-beta-D-ribosyl)imidazole-4-carboxamide + L-glutamate + H(+) [RHEA:24793]
Step 5 of 9: imidazole glycerol-phosphate synthase (EC 4.3.2.10); glutaminase (EC 3.5.1.2). Genes: hisH (DKK78_05865, A0A2V4DPC6)
  5-[(5-phospho-1-deoxy-D-ribulos-1-ylimino)methylamino]-1-(5-phospho-beta-D-ribosyl)imidazole-4-carboxamide + L-glutamine = D-erythro-1-(imidazol-4-yl)glycerol 3-phosphate + 5-amino-1-(5-phospho-beta-D-ribosyl)imidazole-4-carboxamide + L-glutamate + H(+) [RHEA:24793]
  L-glutamine + H2O = L-glutamate + NH4(+) [RHEA:15889]
Step 6 of 9: imidazoleglycerol-phosphate dehydratase (EC 4.2.1.19); histidinol-phosphatase (EC 3.1.3.15). Genes: hisB (DKK78_05870, A0A2V4DPL0)
  D-erythro-1-(imidazol-4-yl)glycerol 3-phosphate = 3-(imidazol-4-yl)-2-oxopropyl phosphate + H2O [RHEA:11040]
  L-histidinol phosphate + H2O = L-histidinol + phosphate [RHEA:14465]
Step 7 of 9: histidinol-phosphate transaminase (EC 2.6.1.9). Genes: hisC (DKK78_05875, A0A2V4DWD0)
  L-histidinol phosphate + 2-oxoglutarate = 3-(imidazol-4-yl)-2-oxopropyl phosphate + L-glutamate [RHEA:23744]
Step 9 of 9: histidinol dehydrogenase (EC 1.1.1.23). Genes: hisD (DKK78_05880, A0A2V4DNX8)
  L-histidinol + 2 NAD(+) + H2O = L-histidine + 2 NADH + 3 H(+) [RHEA:20641]
